Organism: Mimulus guttatus
Source: MguttatusCyc enzyme list, placed on PMN pathways by enzyme name (computationally predicted pathway/genome database)

Reaction steps:
1. 5-hydroxy-CTP + H2O => 5-hydroxy-CMP + diphosphate + H+ (EC 3.6.1)
   no enzyme is linked to this step in the database
2. dUTP + H2O => H+ + dUMP + diphosphate (EC 3.6.1.23, 3.6.1.9)
   enzyme: dUTP diphosphatase, encoded by Migut.N00497
3. dCTP + H2O => H+ + dCMP + diphosphate (EC 3.6.1.9, 3.6.1.12, 3.6.1.65)
   enzyme: dCTP pyrophosphohydrolase, encoded by Migut.L00263, Migut.D02465

Genes (3): Migut.N00497, Migut.L00263, Migut.D02465

This is the pathway pyrimidine deoxyribonucleotides dephosphorylation

Identifier: PWY-7206
Pathway class: Metabolic Clusters; Pyrimidine Deoxyribonucleoside Degradation
Evidence in the reference record: experimental
